Pectin degradation in Lacrimispora algidixylanolytica

Class: Glycan metabolism. Proteins placed by automatic annotation (unreviewed entries).

Sub-pathway: 2-dehydro-3-deoxy-D-gluconate from pectin
Step 1 of 5: pectinesterase (EC 3.1.1.11). Genes: BET01_11395 (A0A419SSL0)
  [(1->4)-alpha-D-galacturonosyl methyl ester](n) + n H2O = [(1->4)-alpha-D-galacturonosyl](n) + n methanol + n H(+) [RHEA:22380]
Step 4 of 5: 5-dehydro-4-deoxy-D-glucuronate isomerase (EC 5.3.1.17). Genes: kduI (BET01_15630, A0A419T662)
  5-dehydro-4-deoxy-D-glucuronate = 3-deoxy-D-glycero-2,5-hexodiulosonate [RHEA:23896]
